suberin monomers biosynthesis in Penicillium roqueforti
Subsystem of Proqueforti (Penicillium-GEMs), a genome-scale metabolic model of Penicillium roqueforti. It holds 4 reactions and 4 genes.
The model file names no subsystems; reactions are grouped by the subsystem or pathway that their identifiers have in BiGG, VMH, KEGG or MetaCyc, so a group may be only a fragment of its pathway.

1. no name ENZRXN-15169 (PALMITOYL-COA-HYDROLASE-RXN)
   palmitoyl-CoA + H2O => palmitate + CoA + H+  (CCO-CYTOSOL)
   Genes: PROQFM164_S08g000124

2. no name ENZRXN-20074 (PHENYLALANINE-AMMONIA-LYASE-RXN)
   L-phenylalanine => ammonium + trans-cinnamate  (CCO-CYTOSOL)
   Genes: PROQFM164_S04g000308

3. no name ENZRXN-16952 (6.2.1.34-RXN)
   ATP + CoA + ferulate => diphosphate + feruloyl-CoA + AMP  (CCO-CYTOSOL)
   Genes: LCP9604111_7369 [PROQFM164_S01g003086] or PROQFM164_S02g001646

4. no name ENZRXN-15272 (RXN-9666)
   H2O + oleoyl-CoA => oleate + CoA + H+  (CCO-CYTOSOL)
   Genes: PROQFM164_S08g000124